L-methionine biosynthesis via de novo pathway in Vibrio ezurae NBRC 102218

Class: Amino-acid biosynthesis. Proteins placed by automatic annotation (unreviewed entries).

Sub-pathway: L-homoserine from L-aspartate
Step 1 of 3: aspartate kinase (EC 2.7.2.4). Genes: VEZ01S_38_00050 (U3AL17), lysC (VEZ01S_03_00020, U3AXS1)
  L-aspartate + ATP = 4-phospho-L-aspartate + ADP [RHEA:23776]
Step 1 of 3: aspartate kinase (EC 2.7.2.4); homoserine dehydrogenase (EC 1.1.1.3). Genes: thrA (VEZ01S_39_00030, U3ALC0), metL (VEZ01S_37_01290, U3CH74)
  L-aspartate + ATP = 4-phospho-L-aspartate + ADP [RHEA:23776]
  L-homoserine + NAD(+) = L-aspartate 4-semialdehyde + NADH + H(+) [RHEA:15757]
  L-homoserine + NADP(+) = L-aspartate 4-semialdehyde + NADPH + H(+) [RHEA:15761]
Step 2 of 3: aspartate-semialdehyde dehydrogenase (EC 1.2.1.11). Genes: asd (VEZ01S_07_01040, U3B0C2), asd (VEZ01S_53_00330, U3CTZ2)
  L-aspartate 4-semialdehyde + phosphate + NADP(+) = 4-phospho-L-aspartate + NADPH + H(+) [RHEA:24284]

Sub-pathway: L-methionine from L-homocysteine (MetE route)
Step 1 of 1: 5-methyltetrahydropteroyltriglutamate--homocysteine S-methyltransferase (EC 2.1.1.14). Genes: metE (VEZ01S_09_00130, U3AZU0)
  5-methyltetrahydropteroyltri-L-glutamate + L-homocysteine = tetrahydropteroyltri-L-glutamate + L-methionine [RHEA:21196]

Sub-pathway: L-methionine from L-homocysteine (MetH route)
Step 1 of 1: methionine synthase (EC 2.1.1.13). Genes: metH (VEZ01S_38_00040, U3B3V9)
  (6S)-5-methyl-5,6,7,8-tetrahydrofolate + L-homocysteine = (6S)-5,6,7,8-tetrahydrofolate + L-methionine [RHEA:11172]

Sub-pathway: O-succinyl-L-homoserine from L-homoserine
Step 1 of 1: homoserine O-succinyltransferase (EC 2.3.1.46). Genes: metA (VEZ01S_38_00020, U3CR91)
  L-homoserine + succinyl-CoA = O-succinyl-L-homoserine + CoA [RHEA:22008]
